L-proline degradation into L-glutamate in Parashewanella curva

Class: Amino-acid degradation. Proteins placed by automatic annotation (unreviewed entries).

Sub-pathway: L-glutamate from L-proline
Step 2 of 2: L-glutamate gamma-semialdehyde dehydrogenase (EC 1.2.1.88); proline dehydrogenase (EC 1.5.5.2). Genes: putA (D5018_06270, A0A3L8PZH3)
  L-glutamate 5-semialdehyde + NAD(+) + H2O = L-glutamate + NADH + 2 H(+) [RHEA:30235]
  L-proline + a quinone = (S)-1-pyrroline-5-carboxylate + a quinol + H(+) [RHEA:23784]
